# Taurine and hypotaurine metabolism - Streptomyces violaceusniger
KEGG pathway svl00430
Organism: Streptomyces violaceusniger (Prokaryotes > Bacteria > Actinomycetota > Streptomyces)
Derived from the reference map by orthology, which does not show that the pathway is active here.
Class: Metabolism > Metabolism of other amino acids

[Phosphate acetyltransferase-acetate kinase pathway, acetyl-CoA => acetate (module M00579, complete in this genome)]
Step 1: Acetyl-CoA <=> Acetyl phosphate. Acetyl-CoA + Orthophosphate <=> CoA + Acetyl phosphate (R00230, EC 2.3.1.8). Catalysed by phosphate acetyltransferase: Strvi_1723.
Step 2: Acetyl phosphate <=> Acetate. ATP + Acetate <=> ADP + Acetyl phosphate (R00315, EC 2.7.2.1). Catalysed by acetate kinase: Strvi_1722.

[Further reactions]
* L-Cysteate => Taurine. L-Cysteate <=> Taurine + CO2 (R01682, EC 4.1.1.15). Catalysed by glutamate decarboxylase: Strvi_8912.
* 2-Oxoglutarate + Taurine => L-Glutamate + Sulfoacetaldehyde. Taurine + 2-Oxoglutarate <=> Sulfoacetaldehyde + L-Glutamate (R01684, EC 2.6.1.55). Catalysed by taurine---2-oxoglutarate transaminase: Strvi_0515.
* L-Glutamate => 2-Oxoglutarate. L-Glutamate + NAD+ + H2O <=> 2-Oxoglutarate + Ammonia + NADH + H+ (R00243, EC 1.4.1.2). Catalysed by glutamate dehydrogenase: Strvi_8390.
* Taurine => 5-L-Glutamyl-taurine. (5-L-Glutamyl)-peptide + Taurine <=> Peptide + 5-L-Glutamyl-taurine (R01687, EC 2.3.2.2). Catalysed by gamma-glutamyltranspeptidase / glutathione hydrolase: Strvi_2471.
* Taurine => Aminoacetaldehyde + Sulfite. Taurine + 2-Oxoglutarate + Oxygen <=> Sulfite + Aminoacetaldehyde + Succinate + CO2 (R05320, EC 1.14.11.17). Catalysed by taurine dioxygenase: Strvi_5055.
* L-Alanine <=> Pyruvate. L-Alanine + NAD+ + H2O <=> Pyruvate + Ammonia + NADH + H+ (R00396, EC 1.4.1.1). Catalysed by alanine dehydrogenase: Strvi_6856.
* 3-Sulfino-L-alanine => Hypotaurine. 3-Sulfino-L-alanine <=> Hypotaurine + CO2 (R02466, EC 4.1.1.15). Catalysed by glutamate decarboxylase: Strvi_8912.

[Compounds on the reference map, across all species]
Pyruvate; Acetyl-CoA; L-Glutamate; 2-Oxoglutarate; Acetate; L-Alanine; Acetaldehyde; Sulfite; L-Cysteine; Acetyl phosphate; Taurine; L-Cysteate; Hypotaurine; Sulfoacetaldehyde; 3-Sulfino-L-alanine; Cysteamine; Taurocyamine; N-Phosphotaurocyamine; Taurocholate; 2-Hydroxyethanesulfonate; 5-L-Glutamyl-taurine; Aminoacetaldehyde; Sulfoacetate; Sulfoacetyl-CoA

[Modules complete in this genome]
* Phosphate acetyltransferase-acetate kinase pathway, acetyl-CoA => acetate (M00579)

[Related pathways]
* Cysteine and methionine metabolism; Cyanoamino acid metabolism; Glutathione metabolism; Pyruvate metabolism; Sulfur metabolism
